L-methionine biosynthesis via de novo pathway in Arenibacter troitsensis

Class: Amino-acid biosynthesis. Proteins placed by automatic annotation (unreviewed entries).

Sub-pathway: L-homocysteine from O-succinyl-L-homoserine
Step 1 of 1. Genes: metZ (SAMN03080602_02770, A0A1X7KBQ3)
  O-succinyl-L-homoserine + hydrogen sulfide = L-homocysteine + succinate [RHEA:27826]

Sub-pathway: L-homoserine from L-aspartate
Step 1 of 3: aspartate kinase (EC 2.7.2.4). Genes: SAMN03080602_03019 (A0A1X7KL68)
  L-aspartate + ATP = 4-phospho-L-aspartate + ADP [RHEA:23776]
Step 1 of 3: aspartate kinase (EC 2.7.2.4); homoserine dehydrogenase (EC 1.1.1.3). Genes: SAMN03080602_00651 (A0A1X7ICT5), SAMN03080602_02771 (A0A1X7KCM0)
  L-aspartate + ATP = 4-phospho-L-aspartate + ADP [RHEA:23776]
  L-homoserine + NAD(+) = L-aspartate 4-semialdehyde + NADH + H(+) [RHEA:15757]
  L-homoserine + NADP(+) = L-aspartate 4-semialdehyde + NADPH + H(+) [RHEA:15761]
Step 2 of 3: aspartate-semialdehyde dehydrogenase (EC 1.2.1.11). Genes: asd (SAMN03080602_02396, A0A1X7JXX4)
  L-aspartate 4-semialdehyde + phosphate + NADP(+) = 4-phospho-L-aspartate + NADPH + H(+) [RHEA:24284]

Sub-pathway: L-methionine from L-homocysteine (MetE route)
Step 1 of 1: 5-methyltetrahydropteroyltriglutamate--homocysteine S-methyltransferase (EC 2.1.1.14). Genes: metE (SAMN03080602_04215, A0A1X7LGW1)
  5-methyltetrahydropteroyltri-L-glutamate + L-homocysteine = tetrahydropteroyltri-L-glutamate + L-methionine [RHEA:21196]

Sub-pathway: L-methionine from L-homocysteine (MetH route)
Step 1 of 1: methionine synthase (EC 2.1.1.13). Genes: SAMN03080602_02759 (A0A1X7KDJ9)
  (6S)-5-methyl-5,6,7,8-tetrahydrofolate + L-homocysteine = (6S)-5,6,7,8-tetrahydrofolate + L-methionine [RHEA:11172]
